Organism: Spodoptera exigua. Proteins placed by automatic annotation (unreviewed entries).

Sub-pathway: (S)-lactate from pyruvate
Step 1 of 1: L-lactate dehydrogenase (EC 1.1.1.27). Genes: HW555_014430 (A0A835G3S5)
  (S)-lactate + NAD(+) = pyruvate + NADH + H(+) [RHEA:23444]

Pathway: pyruvate fermentation to lactate (fermentation) in Spodoptera exigua.
